Organism: Paraprevotella clara YIT 11840. Proteins placed by automatic annotation (unreviewed entries).

Sub-pathway: (R)-pantoate from 3-methyl-2-oxobutanoate
Step 1 of 2: 3-methyl-2-oxobutanoate hydroxymethyltransferase (EC 2.1.2.11). Genes: panB (HMPREF9441_02979, G5SUC1)
  (6R)-5,10-methylene-5,6,7,8-tetrahydrofolate + 3-methyl-2-oxobutanoate + H2O = 2-dehydropantoate + (6S)-5,6,7,8-tetrahydrofolate [RHEA:11824]
Step 2 of 2: 2-dehydropantoate 2-reductase (EC 1.1.1.169). Genes: HMPREF9441_01442 (G5SQ07)
  (R)-pantoate + NADP(+) = 2-dehydropantoate + NADPH + H(+) [RHEA:16233]

Sub-pathway: beta-alanine from L-aspartate
Step 1 of 1: aspartate 1-decarboxylase (EC 4.1.1.11). Genes: panD (HMPREF9441_02426, G5SSS6)
  L-aspartate + H(+) = beta-alanine + CO2 [RHEA:19497]

Sub-pathway: (R)-pantothenate from (R)-pantoate and beta-alanine
Step 1 of 1: pantoate--beta-alanine ligase (AMP-forming) (EC 6.3.2.1). Genes: panC (HMPREF9441_02427, G5SSS7)
  (R)-pantoate + beta-alanine + ATP = (R)-pantothenate + AMP + diphosphate + H(+) [RHEA:10912]

Pathway: (R)-pantothenate biosynthesis (cofactor biosynthesis) in Paraprevotella clara YIT 11840.
